GDP-L-fucose biosynthesis via de novo pathway in Mucor saturninus

Class: Nucleotide-sugar biosynthesis. Proteins placed by automatic annotation (unreviewed entries).

Other members. Genes: INT47_008976 (A0A8H7V6B6)
